Sec pathway in Methanonatronarchaeum sp. AMET-Sl

Genome GCF_029854155.1 (Euryarchaeota); 4 of 9 orthologous groups present.

- SecY, Preprotein translocase subunit SecY (COG0201): QEN48_RS04800 (WP_280107763.1, 499 aa)
- Srp, Signal recognition particle GTPase Srp/Ffh (COG0541): QEN48_RS04520 (WP_280107710.1, 437 aa)
- FtsY, Signal recognition particle GTPase FtsY (COG0552): QEN48_RS04525 (WP_280107711.1, 346 aa)
- Oxa1, Archaeal membrane insertase Oxa1/YidC (COG1422): QEN48_RS06840 (WP_280108155.1, 205 aa)
Not found in this genome: SecA (COG0653), SecB (COG1952), SecE (COG0690), SecG (COG1314), YidC (COG0706)
